Organism: Parvularcula mediterranea. Proteins placed by automatic annotation (unreviewed entries).

Sub-pathway: IMP from 5-formamido-1-(5-phospho-D-ribosyl)imidazole-4-carboxamide
Step 1 of 1: IMP cyclohydrolase (EC 3.5.4.10); phosphoribosylaminoimidazolecarboxamide formyltransferase (EC 2.1.2.3). Genes: purH (HK107_09175, A0A7Y3W569)
  IMP + H2O = 5-formamido-1-(5-phospho-D-ribosyl)imidazole-4-carboxamide [RHEA:18445]
  (6R)-10-formyltetrahydrofolate + 5-amino-1-(5-phospho-beta-D-ribosyl)imidazole-4-carboxamide = 5-formamido-1-(5-phospho-D-ribosyl)imidazole-4-carboxamide + (6S)-5,6,7,8-tetrahydrofolate [RHEA:22192]

Sub-pathway: N(1)-(5-phospho-D-ribosyl)glycinamide from 5-phospho-alpha-D-ribose 1-diphosphate
Step 1 of 2: amidophosphoribosyltransferase (EC 2.4.2.14). Genes: purF (HK107_06785, A0A7Y3W4R3)
  5-phospho-beta-D-ribosylamine + L-glutamate + diphosphate = 5-phospho-alpha-D-ribose 1-diphosphate + L-glutamine + H2O [RHEA:14905]
Step 2 of 2: phosphoribosylamine--glycine ligase (EC 6.3.4.13). Genes: purD (HK107_02630, A0A7Y3W473)
  5-phospho-beta-D-ribosylamine + glycine + ATP = N(1)-(5-phospho-beta-D-ribosyl)glycinamide + ADP + phosphate + H(+) [RHEA:17453]

Sub-pathway: N(2)-formyl-N(1)-(5-phospho-D-ribosyl)glycinamide from N(1)-(5-phospho-D-ribosyl)glycinamide (10-formyl THF route)
Step 1 of 1: phosphoribosylglycinamide formyltransferase 1 (EC 2.1.2.2). Genes: purN (HK107_08440, A0A7Y3RMK6)
  N(1)-(5-phospho-beta-D-ribosyl)glycinamide + (6R)-10-formyltetrahydrofolate = N(2)-formyl-N(1)-(5-phospho-beta-D-ribosyl)glycinamide + (6S)-5,6,7,8-tetrahydrofolate + H(+) [RHEA:15053]

Sub-pathway: 5-amino-1-(5-phospho-D-ribosyl)imidazole from N(2)-formyl-N(1)-(5-phospho-D-ribosyl)glycinamide
Step 1 of 2: phosphoribosylformylglycinamidine synthase (EC 6.3.5.3). Genes: purS (HK107_07965, A0A7Y3W548)
  N(2)-formyl-N(1)-(5-phospho-beta-D-ribosyl)glycinamide + L-glutamine + ATP + H2O = 2-formamido-N(1)-(5-O-phospho-beta-D-ribosyl)acetamidine + L-glutamate + ADP + phosphate + H(+) [RHEA:17129]
Step 1 of 2: phosphoribosylformylglycinamidine synthase (EC 6.3.5.3); glutaminase (EC 3.5.1.2). Genes: purQ (HK107_04115, A0A7Y3RK74)
  N(2)-formyl-N(1)-(5-phospho-beta-D-ribosyl)glycinamide + L-glutamine + ATP + H2O = 2-formamido-N(1)-(5-O-phospho-beta-D-ribosyl)acetamidine + L-glutamate + ADP + phosphate + H(+) [RHEA:17129]
  L-glutamine + H2O = L-glutamate + NH4(+) [RHEA:15889]
Step 2 of 2: phosphoribosylformylglycinamidine cyclo-ligase (EC 6.3.3.1). Genes: purM (HK107_08445, A0A7Y3RN58)
  2-formamido-N(1)-(5-O-phospho-beta-D-ribosyl)acetamidine + ATP = 5-amino-1-(5-phospho-beta-D-ribosyl)imidazole + ADP + phosphate + H(+) [RHEA:23032]

Sub-pathway: 5-amino-1-(5-phospho-D-ribosyl)imidazole-4-carboxylate from 5-amino-1-(5-phospho-D-ribosyl)imidazole (N5-CAIR route)
Step 1 of 2: 5-(carboxyamino)imidazole ribonucleotide synthase (EC 6.3.4.18). Genes: purK (HK107_11335, A0A7Y3W643)
  5-amino-1-(5-phospho-beta-D-ribosyl)imidazole + hydrogencarbonate + ATP = 5-carboxyamino-1-(5-phospho-D-ribosyl)imidazole + ADP + phosphate + 2 H(+) [RHEA:19317]
Step 2 of 2: 5-(carboxyamino)imidazole ribonucleotide mutase (EC 5.4.99.18). Genes: purE (HK107_11340, A0A7Y3W621)
  5-carboxyamino-1-(5-phospho-D-ribosyl)imidazole + H(+) = 5-amino-1-(5-phospho-D-ribosyl)imidazole-4-carboxylate [RHEA:13193]

Sub-pathway: 5-amino-1-(5-phospho-D-ribosyl)imidazole-4-carboxamide from 5-amino-1-(5-phospho-D-ribosyl)imidazole-4-carboxylate
Step 1 of 2: phosphoribosylaminoimidazolesuccinocarboxamide synthase (EC 6.3.2.6). Genes: purC (HK107_07970, A0A7Y3RLL7)
  5-amino-1-(5-phospho-D-ribosyl)imidazole-4-carboxylate + L-aspartate + ATP = (2S)-2-[5-amino-1-(5-phospho-beta-D-ribosyl)imidazole-4-carboxamido]succinate + ADP + phosphate + 2 H(+) [RHEA:22628]
Step 2 of 2: adenylosuccinate lyase (EC 4.3.2.2). Genes: HK107_08005 (A0A7Y3RLE9)
  N(6)-(1,2-dicarboxyethyl)-AMP = fumarate + AMP [RHEA:16853]
  (2S)-2-[5-amino-1-(5-phospho-beta-D-ribosyl)imidazole-4-carboxamido]succinate = 5-amino-1-(5-phospho-beta-D-ribosyl)imidazole-4-carboxamide + fumarate [RHEA:23920]

Sub-pathway: formate from 10-formyl-5,6,7,8-tetrahydrofolate
Step 1 of 1: formyltetrahydrofolate deformylase (EC 3.5.1.10). Genes: purU (HK107_14890, A0A7Y3W6T6)
  (6R)-10-formyltetrahydrofolate + H2O = (6S)-5,6,7,8-tetrahydrofolate + formate + H(+) [RHEA:19833]

Pathway: IMP biosynthesis via de novo pathway (purine metabolism) in Parvularcula mediterranea.
